RNA polymerase in Siansivirga zeaxanthinifaciens CC-SAMT-1

Genome GCF_000941055.1 (Bacteroidota); 6 of 16 orthologous groups present.

- RpoA, DNA-directed RNA polymerase, alpha subunit/40 kD subunit (COG0202): AW14_RS01060 (WP_044637121.1, 330 aa)
- RpoB, DNA-directed RNA polymerase, beta subunit/140 kD subunit (COG0085): AW14_RS00565 (WP_044637036.1, 1270 aa)
- RpoC, DNA-directed RNA polymerase, beta' subunit/160 kD subunit (COG0086): AW14_RS00560 (WP_044637035.1, 1434 aa)
- RpoD, DNA-directed RNA polymerase, sigma subunit (sigma70/sigma32) (COG0568): AW14_RS05490 (WP_044637908.1, 287 aa)
- RpoE, DNA-directed RNA polymerase specialized sigma subunit, sigma24 family (COG1595): AW14_RS01355 (WP_044637172.1, 184 aa), AW14_RS03310 (WP_044637525.1, 180 aa), AW14_RS05025 (WP_044637825.1, 193 aa), AW14_RS06105 (WP_245617625.1, 191 aa), AW14_RS06940 (WP_044638155.1, 176 aa), AW14_RS07130 (WP_044638191.1, 180 aa), AW14_RS07280 (WP_044638216.1, 169 aa), AW14_RS08220 (WP_044638379.1, 181 aa), AW14_RS08245 (WP_044638384.1, 176 aa), AW14_RS08300 (WP_044638394.1, 171 aa), AW14_RS08960 (WP_044638501.1, 164 aa), AW14_RS10470 (WP_044638760.1, 183 aa), AW14_RS10555 (WP_044638774.1, 194 aa), AW14_RS11855 (WP_044639631.1, 194 aa)
- RpoN, DNA-directed RNA polymerase specialized sigma subunit, sigma54 homolog (COG1508): AW14_RS05080 (WP_044637835.1, 486 aa)
Not found in this genome: RpoE (COG3343), RpoEps (COG5503), RpoF (COG1460), RpoZ (COG1758), FliA (COG1191), RPB5 (COG2012), RPB7 (COG1095), RPB9 (COG1594), RPB11 (COG1761), RPC10 (COG1996)
